Organism: Oryza glaberrima
Source: OglaberrimaCyc enzyme list, placed on PMN pathways by enzyme name (computationally predicted pathway/genome database)

Reaction steps:
1. glycerone phosphate + NAD(P)H + H+ => sn-glycerol 3-phosphate + NAD(P)+ (EC 1.1.1.94)
   no enzyme is linked to this step in the database
2. an acyl-CoA + sn-glycerol 3-phosphate => a 2-lysophosphatidate + coenzyme A (EC 2.3.1.15)
   enzyme: acyl-CoA:sn-glycerol-3-phosphate 1-O-acyltransferase, encoded by ORGLA01G0105400, ORGLA01G0086800, ORGLA12G0139400, ORGLA11G0183100, ORGLA10G0148400, ORGLA10G0135700, ORGLA03G0367400, ORGLA10G0084500, ORGLA03G0302200, ORGLA08G0014800, ORGLA07G0196500, ORGLA03G0047200, ORGLA02G0131500, ORGLA02G0009700, ORGLA01G0315000, ORGLA05G0160700, ORGLA05G0165400, ORGLA05G0103100, ORGLA05G0103600, ORGLA05G0086200, ORGLA01G0191500, ORGLA01G0115700, ORGLA07G0238900
3. an acyl-CoA + a 2-lysophosphatidate => a phosphatidate + coenzyme A (EC 2.3.1.51)
   enzyme: acyl-CoA:1-acyl-sn-glycerol-3-phosphate 2-O-acyltransferase, encoded by ORGLA04G0229700, ORGLA11G0171100, ORGLA09G0131600, ORGLA05G0191200, ORGLA01G0271600
4. CTP + a phosphatidate + H+ => a CDP-diacylglycerol + diphosphate (EC 2.7.7.41)
   enzyme: CTP:phosphatidate cytidyltransferase, encoded by ORGLA10G0048900, ORGLA02G0020300, ORGLA01G0256500
5. a CDP-diacylglycerol + sn-glycerol 3-phosphate => CMP + a phosphatidylglycerophosphate + H+ (EC 2.7.8.5)
   enzyme: phosphatidylglycerophosphate synthase, encoded by ORGLA01G0275700
6. a phosphatidylglycerophosphate + H2O => a phosphatidylglycerol + phosphate (EC 3.1.3.27)
   enzyme: phosphatidylglycerophosphatase, encoded by ORGLA01G0277800
7. an acyl-[acyl-carrier protein] + sn-glycerol 3-phosphate => a 2-lysophosphatidate + a soluble [acyl-carrier protein] (EC 2.3.1.15)
   enzyme: acyl-acp:sn-glycerol-3-phosphate 1-O-acyltransferase, encoded by ORGLA01G0105400, ORGLA01G0086800, ORGLA12G0139400, ORGLA11G0183100, ORGLA10G0148400, ORGLA10G0135700, ORGLA03G0367400, ORGLA10G0084500, ORGLA03G0302200, ORGLA08G0014800, ORGLA07G0196500, ORGLA03G0047200, ORGLA02G0131500, ORGLA02G0009700, ORGLA01G0315000, ORGLA05G0160700, ORGLA05G0165400, ORGLA05G0103100, ORGLA05G0103600, ORGLA05G0086200, ORGLA01G0191500, ORGLA01G0115700, ORGLA07G0238900
   follows step 1
8. a 2-lysophosphatidate + an acyl-[acyl-carrier protein] => a phosphatidate + a soluble [acyl-carrier protein] (EC 2.3.1.51)
   no enzyme is linked to this step in the database
9. H+ + L-serine => ethanolamine + CO2 (EC 4.1.1)
   no enzyme is linked to this step in the database
10. ethanolamine + ATP => H+ + O-phosphoethanolamine + ADP (EC 2.7.1.82)
   enzyme: ethanolamine kinase, encoded by ORGLA01G0049900, ORGLA10G0133600, ORGLA09G0087100
11. H+ + O-phosphoethanolamine + CTP => CDP-ethanolamine + diphosphate (EC 2.7.7.14)
   enzyme: ethanolamine-phosphate cytidylyltransferase, encoded by ORGLA12G0009900, ORGLA11G0013000, ORGLA10G0070400, ORGLA08G0057100, ORGLA08G0198100
12. a 1,2-diacyl-sn-glycerol + CDP-ethanolamine => a phosphatidylethanolamine + CMP + H+ (EC 2.7.8.1)
   enzyme: 1,2-diacyl-sn-glycerol ethanolaminephosphotransferase, encoded by ORGLA02G0013600, ORGLA06G0060200
13. a CDP-diacylglycerol + L-serine => CMP + a phosphatidylserine + H+ (EC 2.7.8.8)
   enzyme: phosphatidylserine synthase, encoded by ORGLA01G0010900, ORGLA05G0216700, ORGLA01G0219200
14. a phosphatidylserine + H+ => a phosphatidylethanolamine + CO2 (EC 4.1.1.65)
   enzyme: phosphatidylserine decarboxylase, encoded by ORGLA03G0417000, ORGLA03G0000700, ORGLA01G0383500
15. choline + ATP => H+ + phosphocholine + ADP (EC 2.7.1.32)
   no enzyme is linked to this step in the database
16. H+ + phosphocholine + CTP => CDP-choline + diphosphate (EC 2.7.7.15)
   enzyme: CTP:phosphocholine cytidylyltransferase, encoded by ORGLA10G0149200, ORGLA08G0031600
17. a 1,2-diacyl-sn-glycerol + CDP-choline => a phosphatidylcholine + CMP + H+ (EC 2.7.8.2)
   enzyme: diacylglycerol cholinephosphotransferase, encoded by ORGLA06G0169700, ORGLA02G0013600, ORGLA06G0060200
18. S-adenosyl-L-methionine + O-phosphoethanolamine => H+ + S-adenosyl-L-homocysteine + N-methylethanolamine phosphate (EC 2.1.1.103)
   enzyme: phosphoethanolamine N-methyltransferase, encoded by ORGLA06G0210600, ORGLA05G0212800, ORGLA01G0309900, ORGLA05G0124400, ORGLA01G0226500
19. S-adenosyl-L-methionine + N-methylethanolamine phosphate => H+ + N-dimethylethanolamine phosphate + S-adenosyl-L-homocysteine (EC 2.1.1.103)
   no enzyme is linked to this step in the database
20. S-adenosyl-L-methionine + N-dimethylethanolamine phosphate => H+ + phosphocholine + S-adenosyl-L-homocysteine (EC 2.1.1.103)
   no enzyme is linked to this step in the database
21. H+ + N-methylethanolamine phosphate + CTP => CDP-N-methylethanolamine + diphosphate (EC 2.7.7.57)
   no enzyme is linked to this step in the database
   follows step 18
22. CDP-N-methylethanolamine + a 1,2-diacyl-sn-glycerol => a phosphatidyl-N-methylethanolamine + CMP + H+ (EC 2.7.8)
   no enzyme is linked to this step in the database
23. S-adenosyl-L-methionine + a phosphatidyl-N-methylethanolamine => a phosphatidyl-N-dimethylethanolamine + H+ + S-adenosyl-L-homocysteine (EC 2.1.1.71)
   enzyme: phosphatidyl-N-methylethanolamine N-methyltransferase, encoded by ORGLA02G0206300
24. S-adenosyl-L-methionine + a phosphatidyl-N-dimethylethanolamine => a phosphatidylcholine + S-adenosyl-L-homocysteine + H+ (EC 2.1.1.71)
   no enzyme is linked to this step in the database
25. H+ + N-dimethylethanolamine phosphate + CTP => CDP-N-dimethylethanolamine + diphosphate (EC 2.7.7)
   no enzyme is linked to this step in the database
   follows step 19
26. CDP-N-dimethylethanolamine + a 1,2-diacyl-sn-glycerol => a phosphatidyl-N-dimethylethanolamine + CMP + H+ (EC 2.7.8)
   no enzyme is linked to this step in the database
27. a phosphatidylethanolamine + L-serine <=> a phosphatidylserine + ethanolamine (EC 2.7.8.29)
   enzyme: L-serine-phosphatidylethanolamine phosphatidyltransferase, encoded by ORGLA06G0286900, ORGLA09G0106700
28. a CDP-diacylglycerol + myo-inositol => a 1-phosphatidyl-1D-myo-inositol + CMP + H+ (EC 2.7.8.11)
   enzyme: phosphatidylinositol synthase, encoded by ORGLA06G0275100, ORGLA01G0408300, ORGLA02G0017200

Genes (62): ORGLA01G0105400, ORGLA01G0086800, ORGLA12G0139400, ORGLA11G0183100, ORGLA10G0148400, ORGLA10G0135700, ORGLA03G0367400, ORGLA10G0084500, ORGLA03G0302200, ORGLA08G0014800, ORGLA07G0196500, ORGLA03G0047200, ORGLA02G0131500, ORGLA02G0009700, ORGLA01G0315000, ORGLA05G0160700, ORGLA05G0165400, ORGLA05G0103100, ORGLA05G0103600, ORGLA05G0086200, ORGLA01G0191500, ORGLA01G0115700, ORGLA07G0238900, ORGLA04G0229700, ORGLA11G0171100, ORGLA09G0131600, ORGLA05G0191200, ORGLA01G0271600, ORGLA10G0048900, ORGLA02G0020300, ORGLA01G0256500, ORGLA01G0275700, ORGLA01G0277800, ORGLA01G0049900, ORGLA10G0133600, ORGLA09G0087100, ORGLA12G0009900, ORGLA11G0013000, ORGLA10G0070400, ORGLA08G0057100, ORGLA08G0198100, ORGLA02G0013600, ORGLA06G0060200, ORGLA01G0010900, ORGLA05G0216700, ORGLA01G0219200, PSD2, ORGLA03G0000700, ORGLA10G0149200, ORGLA08G0031600, ORGLA06G0169700, ORGLA06G0210600, ORGLA05G0212800, ORGLA01G0309900, ORGLA05G0124400, ORGLA01G0226500, ORGLA02G0206300, ORGLA06G0286900, ORGLA09G0106700, ORGLA06G0275100, ORGLA01G0408300, ORGLA02G0017200

Pathway name: superpathway of phospholipid biosynthesis II (plants)

Identifier: PHOSLIPSYN2-PWY
Synonyms: phosphoglyceride biosynthesis
Pathway class: Phospholipid Biosynthesis
Evidence in the reference record: author statement

Summary (from the reference record of this pathway):
Phospholipids are the major structural components of biological membranes. Some phospholipids (i.e. phosphatidylinositol) also serve as important lipid-signaling molecules. In plants, phospholipids predominate extra-chloroplast membranes including the plasma membrane, mitochondria membrane, endoplasmic reticulum, and microsomal membrane, with phosphatidylcholine and phosphatidylethanolamine being the major constituents. On the other hand, glycolipids predominate chloroplast envolope and thylakoid membranes. Phosphatidylglycerol is the only phospholipid found in chloroplast thylakoids, and is critical for the structural and functional integrity of the thylakoid membranes. Phospholipids are mostly synthesized in the endoplasmic reticulum membrane. Once synthesized, they are transported to other phospholipid containing membranes. However, genetic and biochemical evidence has demonstrated that phosphatidylglycerol can be synthesized in the plastids[PMID 16774646]. In addition, mitochondria also contain enzymes for phospholipid synthesis, thus we cannot rule out the possibility that phospholipids can be synthesized there.
